Organism: Leptospira terpstrae serovar Hualin str. LT 11-33 = ATCC 700639. Proteins placed by automatic annotation (unreviewed entries).

Sub-pathway: IMP from hypoxanthine
Step 1 of 1: hypoxanthine phosphoribosyltransferase (EC 2.4.2.8). Genes: hpt (LEP1GSC203_3610, N1VYY0)
  GMP + diphosphate = guanine + 5-phospho-alpha-D-ribose 1-diphosphate [RHEA:25424]
  IMP + diphosphate = hypoxanthine + 5-phospho-alpha-D-ribose 1-diphosphate [RHEA:17973]

Pathway: IMP biosynthesis via salvage pathway (purine metabolism) in Leptospira terpstrae serovar Hualin str. LT 11-33 = ATCC 700639.
